Organism: Mus musculus

Inferred computationally, by protein orthology, from the curated human pathway; names of forms and residue numbers follow that pathway's proteins.

Steps in order:

1. Activated FGFR1 binds SHC1
Equation: SHC1-3 [cytosol] + Activated FGFR1 [plasma membrane] => Activated FGFR1:SHC1 [plasma membrane]
Where:
  Activated FGFR1 = any of Activated FGFR1b homodimer, Activated FGFR1c homodimer, Activated FGFR1c bound to FGF23:Klotho
  Activated FGFR1b homodimer = complex of HS, p-8Y-FGFR1b dimer, 2 FGFR1b-binding FGFs
  HS = heparan sulfate
  p-8Y-FGFR1b dimer = complex of 2 p-8Y-FGFR1b (Fgfr1)
  p-8Y-FGFR1b (Fgfr1): with O4'-phospho-L-tyrosine at 463, O4'-phospho-L-tyrosine at 583, O4'-phospho-L-tyrosine at 585, O4'-phospho-L-tyrosine at 653, O4'-phospho-L-tyrosine at 654, O4'-phospho-L-tyrosine at 730, O4'-phospho-L-tyrosine at 766, O4'-phospho-L-tyrosine at 776
  FGFR1b-binding FGFs = any of FGF1, FGF2(143-288) (Fgf2), FGF3, FGF10, FGF22
  Activated FGFR1c homodimer = complex of HS, 2 FGFR1c-binding FGFs, 2 p-8Y-FGFR1c (Fgfr1)
  FGFR1c-binding FGFs = any of FGF1, FGF2(143-288) (Fgf2), FGF4, FGF5-1, FGF6, FGF8-1, Fgf9, FGF17-1, FGF20, GalNAc-T178-FGF23(25-251)
  GalNAc-T178-FGF23(25-251): with O-(N-acetylamino)galactosyl-L-threonine at 178
  p-8Y-FGFR1c (Fgfr1): with O4'-phospho-L-tyrosine at 463, O4'-phospho-L-tyrosine at 583, O4'-phospho-L-tyrosine at 585, O4'-phospho-L-tyrosine at 653, O4'-phospho-L-tyrosine at 654, O4'-phospho-L-tyrosine at 730, O4'-phospho-L-tyrosine at 766, O4'-phospho-L-tyrosine at 776
  Activated FGFR1c bound to FGF23:Klotho = complex of HS, 2 Klotho bound to FGF23, 2 p-8Y-FGFR1c (Fgfr1)
  Klotho bound to FGF23 = complex of FGF23(25-251), Klotho homodimer
  Klotho homodimer = complex of 2 Klotho
  Klotho = any of Membrane-bound Klotho homodimer, Secreted Klotho homodimer
  Membrane-bound Klotho homodimer = complex of 2 KL-1
  Secreted Klotho homodimer = complex of 2 KL-2
  Activated FGFR1:SHC1 = complex of SHC1-3, Activated FGFR1
References, PMID: 7559490, 18840094, 9480847, 9045692
Follows, from another pathway: Autocatalytic phosphorylation of FGFR1b; Autocatalytic phosphorylation of FGFR1c; Autocatalytic phosphorylation of Klotho-bound FGFR1c
Next: step 2

2. Activated FGFR1 phosphorylates SHC1
Equation: Activated FGFR1:SHC1 [plasma membrane] + 3 ATP [cytosol] => 3 ADP [cytosol] + Activated FGFR1:p-SHC1 [plasma membrane]
Catalysed by: Activated FGFR1:SHC1 [plasma membrane], protein tyrosine kinase activity (EC 2.7.10.2)
Where:
  Activated FGFR1:p-SHC1 = complex of phospho-Shc1(156-583) {O4'-phospho-L-tyrosine at 194, O4'-phospho-L-tyrosine at 195, O4'-phospho-L-tyrosine at 272}, Activated FGFR1
References, PMID: 7559490, 18840094, 8264585, 9045692
Next: step 3

3. Activated FGFR1:p-SHC1 binds GRB2:SOS1
Equation: Activated FGFR1:p-SHC1 [plasma membrane] + GRB2-1:SOS1 [cytosol] => Activated FGFR1:p-SHC1:GRB2:SOS1 [plasma membrane]
Where:
  GRB2-1:SOS1 = complex of SOS1, GRB2-1
  Activated FGFR1:p-SHC1:GRB2:SOS1 = complex of Activated FGFR1:p-SHC1, GRB2-1:SOS1
References, PMID: 7559490, 9480847, 9045692
Next: step 4
Leads on, in another pathway, to: RAS GEFs promote RAS nucleotide exchange

4. Activated FGFR1:p-SHC1:GRB2:SOS1 activates RAS nucleotide exchange
Equation: GTP [cytosol] + p21 RAS:GDP [plasma membrane] => p21 RAS:GTP [plasma membrane] + GDP [cytosol]
Catalysed by: Activated FGFR1:p-SHC1:GRB2:SOS1 [plasma membrane], guanyl-nucleotide exchange factor activity
Where:
  p21 RAS:GDP = complex of mature p21 RAS, GDP
  mature p21 RAS = any of S-Farn-Me-PalmS KRAS4A (Kras), S-Farn-Me PalmS NRAS (Nras), S-Farn-Me-2xPalmS HRAS (Hras), S-Farn-Me KRAS4B (Kras)
  S-Farn-Me-PalmS KRAS4A (Kras): with S-farnesyl-L-cysteine methyl ester at 186, S-palmitoyl-L-cysteine at 180
  S-Farn-Me PalmS NRAS (Nras): with S-farnesyl-L-cysteine methyl ester at 186, S-palmitoyl-L-cysteine at 181
  S-Farn-Me-2xPalmS HRAS (Hras): with S-farnesyl-L-cysteine methyl ester at 186, S-palmitoyl-L-cysteine at 181, S-palmitoyl-L-cysteine at 184
  S-Farn-Me KRAS4B (Kras): with S-farnesyl-L-cysteine methyl ester at 185
  p21 RAS:GTP = complex of mature p21 RAS, GTP
References, PMID: 8493579

Participating genes (21): Fgf1, Fgf10, Fgf17, Fgf2, Fgf20, Fgf22, Fgf23, Fgf3, Fgf4, Fgf5, Fgf6, Fgf8, Fgf9, Fgfr1, Grb2, Hras, Kl, Kras, Nras, Shc1, Sos1

Name of the pathway: SHC-mediated cascade:FGFR1
Reactome R-MMU-5654688

Part of: Downstream signaling of activated FGFR1

References, PMID: 7559490, 18840094, 8264585, 9480847, 15863030, 9045692